Folate metabolism in Bacillus licheniformis ERR2221106
Subsystem of AGORA2 Bacillus licheniformis ERR2221106, a genome-scale metabolic model of Bacillus licheniformis ERR2221106, version 2.01. It holds 22 reactions and 17 genes.

reaction | equation | compartment | EC | gene rule | PMID
ADCS: 4-amino-4-deoxychorismate synthase | chorismate + L-glutamine → 4-amino-4-deoxychorismate + L-glutamate | cytosol | 2.6.1.85 | (ERR2221106.contigs.RAST.CDS.164 or ERR2221106.contigs.RAST.CDS.799) or ERR2221106.contigs.RAST.CDS.164 or (ERR2221106.contigs.RAST.CDS.799 or ERR2221106.contigs.RAST.CDS.163) | -
ADCL: 4-aminobenzoate synthase | 4-amino-4-deoxychorismate → 4-Aminobenzoate + H+ + Pyruvate | cytosol | 4.1.3.38 | ERR2221106.contigs.RAST.CDS.165 | -
DHPS: dihydropteroate synthase | 2-Amino-4-hydroxy-6-hydroxymethyl-7,8-dihydropteridine + 4-Aminobenzoate → Dihydropteroate + H2O | cytosol | 2.5.1.15 | ERR2221106.contigs.RAST.CDS.166 | -
DHFS: dihydrofolate synthase | ATP + Dihydropteroate + L-glutamate → ADP + 7,8-Dihydrofolate + H+ + phosphate | cytosol | 6.3.2.12 | ERR2221106.contigs.RAST.CDS.4226 and ERR2221106.contigs.RAST.CDS.4226 | -
DHFOR2: dihydrofolate reductase | 7,8-Dihydrofolate + NADP+ ⇌ Folate + NADPH | cytosol | 1.5.1.3 | ERR2221106.contigs.RAST.CDS.1511 | -
DHFR: Dihydrofolate Reductase | 7,8-Dihydrofolate + H+ + NADPH ⇌ NADP+ + 5,6,7,8-Tetrahydrofolate | cytosol | 1.5.1.3 | ERR2221106.contigs.RAST.CDS.1511 | -
FPGS_tm: TetrahydrofolateL-glutamate gamma-ligase (ADP-forming) | ATP + L-glutamate + 5,6,7,8-Tetrahydrofolate → ADP + H+ + phosphate + Tetrahydrofolyl-[Glu](2) | cytosol | 6.3.2.17 | ERR2221106.contigs.RAST.CDS.4226 and ERR2221106.contigs.RAST.CDS.4226 | -
FTHFL: Formate-Tetrahydrofolate Ligase | ATP + Formate + 5,6,7,8-Tetrahydrofolate → 10-Formyltetrahydrofolate + ADP + phosphate | cytosol | 6.3.2.17 | ERR2221106.contigs.RAST.CDS.1500 | -
FPGS7: Folylpolyglutamate Synthetase (10Fthf) | 10-Formyltetrahydrofolate + ATP + 4 L-glutamate → 10-formyltetrahydrofolate-[Glu](5) + ADP + 3 H2O + H+ + phosphate | cytosol | 6.3.2.17 | ERR2221106.contigs.RAST.CDS.4226 and ERR2221106.contigs.RAST.CDS.4226 | -
FTHFD: formyltetrahydrofolate deformylase | 10-Formyltetrahydrofolate + H2O → Formate + H+ + 5,6,7,8-Tetrahydrofolate | cytosol | 3.5.1.10 | ERR2221106.contigs.RAST.CDS.3686 | -
MTHFC: Methenyltetrahydrofolate Cyclohydrolase | H2O + 5,10-Methenyltetrahydrofolate ⇌ 10-Formyltetrahydrofolate + H+ | cytosol | 3.5.4.9 | ERR2221106.contigs.RAST.CDS.1500 or (ERR2221106.contigs.RAST.CDS.194 and ERR2221106.contigs.RAST.CDS.194) | -
FOLD3: dihydropteroate synthase | 2-Amino-4-hydroxy-6-hydroxymethyl-7,8-dihydropteridine diphosphate + 4-Aminobenzoate → Dihydropteroate + Diphosphate | cytosol | 2.5.1.15 | ERR2221106.contigs.RAST.CDS.166 | -
AKP1: alkaline phosphatase (Dihydroneopterin) | 7,8-dihydroneopterin 3-triphosphate(4-) + 3 H2O → Dihydroneopterin + 2 H+ + 3 phosphate | cytosol | 3.1.3.1 | ERR2221106.contigs.RAST.CDS.234 | -
DHNPA: dihydroneopterin aldolase | Dihydroneopterin → 2-Amino-4-hydroxy-6-hydroxymethyl-7,8-dihydropteridine + glycolaldehyde | cytosol | 4.1.2.25 | ERR2221106.contigs.RAST.CDS.167 | -
HPPK: 2-amino-4-hydroxy-6-hydroxymethyldihydropteridine diphosphokinase | 2-Amino-4-hydroxy-6-hydroxymethyl-7,8-dihydropteridine + ATP → 2-Amino-4-hydroxy-6-hydroxymethyl-7,8-dihydropteridine diphosphate + AMP + H+ | cytosol | 2.7.6.3 | ERR2221106.contigs.RAST.CDS.168 | -
FTHFCL: 5-Formethyltetrahydrofolate Cyclo-Ligase | 5-formyltetrahydrofolate(2-) + ATP → ADP + 5,10-Methenyltetrahydrofolate + phosphate | cytosol | 6.3.3.2 | ERR2221106.contigs.RAST.CDS.3891 | -
MTHFD: Methylenetetrahydrofolate Dehydrogenase (NADP) | 5,10-Methylenetetrahydrofolate + NADP+ ⇌ 5,10-Methenyltetrahydrofolate + NADPH | cytosol | 1.5.1.5 | ERR2221106.contigs.RAST.CDS.194 and ERR2221106.contigs.RAST.CDS.194 | -
METFR: methylenetetrahydrofolate reductase NADPH2 | 5-Methyltetrahydrofolate + NADP+ ⇌ 2 H+ + 5,10-Methylenetetrahydrofolate + NADPH | cytosol | 1.5.1.20 | ERR2221106.contigs.RAST.CDS.1201 | -
r0120: GTP 7, 8-8, 9-Dihydrolase | GTP + H2O → Formamidopyrimidine nucleoside triphosphate | cytosol | 3.5.4.16 | ERR2221106.contigs.RAST.CDS.1406 or ERR2221106.contigs.RAST.CDS.2408 | -
r0775: Formamidopyrimidine Nucleoside Triphosphate 7, 8-8, 9-Dihydrolase | Formamidopyrimidine nucleoside triphosphate + H2O → 2,5-Diaminopyrimidine nucleoside triphosphate + Formate + H+ | cytosol | 3.5.4.16 | ERR2221106.contigs.RAST.CDS.1406 or ERR2221106.contigs.RAST.CDS.2408 | -
r0777: GTP 7, 8-8, 9-Dihydrolase | 2,5-Diaminopyrimidine nucleoside triphosphate → 2,5-Diamino-6-(5-triphosphoryl-3,4-trihydroxy-2-oxopentyl)- amino-4-oxopyrimidine | cytosol | 3.5.4.16 | ERR2221106.contigs.RAST.CDS.1406 or ERR2221106.contigs.RAST.CDS.2408 | -
r0708: 2-Amino-4-Hydroxy-6- (Erythro-1, 2, 3-Trihydroxypropyl) Dihydropteridine Triphosphate 7, 8-8, 9-Dihydrolase | 7,8-dihydroneopterin 3-triphosphate(4-) + H2O → 2,5-Diamino-6-(5-triphosphoryl-3,4-trihydroxy-2-oxopentyl)- amino-4-oxopyrimidine | cytosol | 3.5.4.16 | ERR2221106.contigs.RAST.CDS.1406 or ERR2221106.contigs.RAST.CDS.2408 | -